AGORA2 Paludibacter propionicigenes WB4: Vitamin B2 metabolism
Organism: Paludibacter propionicigenes WB4
11 reactions and 9 genes.
Reactions are grouped by the subsystem they have in other AGORA2 strains.

1. 3,4-Dihydroxy-2-butanone-4-phosphate synthase, EC 4.1.99.12
   D-ribulose 5-phosphate(2-) => 3,4-dihydroxy-2-butanone 4-phosphate + Formate + H+  (cytoplasm)
   Genes: PALPR_RS04900 and PALPR_RS04900
   MetaNetX MNXR26412

2. riboflavin synthase, EC 2.5.1.9
   4-(1-D-Ribitylamino)-5-aminouracil + 3,4-dihydroxy-2-butanone 4-phosphate => 6,7-Dimethyl-8-(1-D-ribityl)lumazine + 2 H2O + phosphate  (cytoplasm)
   Genes: PALPR_RS04015
   MetaNetX MNXR82301

3. riboflavin synthase, EC 2.5.1.9
   2 6,7-Dimethyl-8-(1-D-ribityl)lumazine => 4-(1-D-Ribitylamino)-5-aminouracil + Riboflavin  (cytoplasm)
   Genes: PALPR_RS07375
   MetaNetX MNXR84099

4. Riboflavin Kinase, EC 2.7.1.26
   ATP + Riboflavin => ADP + FMN + H+  (cytoplasm)
   Genes: PALPR_RS13730 and PALPR_RS13730
   KEGG R00549; MetaNetX MNXR103429

5. FMN Adenylyltransferase, EC 2.7.7.2
   ATP + FMN + H+ => FAD + Diphosphate  (cytoplasm)
   Genes: PALPR_RS13730 and PALPR_RS13730
   Rhea 17240; KEGG R00161; MetaNetX MNXR95501

6. GTP cyclohydrolase II, EC 3.5.4.25
   GTP + 3 H2O => 2,5-Diamino-6-hydroxy-4-(5-phosphoribosylamino)-pyrimidine + Formate + 2 H+ + Diphosphate  (cytoplasm)
   Genes: PALPR_RS04900
   MetaNetX MNXR2835

7. diaminohydroxyphosphoribosylaminopyrimidine deaminase, EC 3.5.4.26
   2,5-Diamino-6-hydroxy-4-(5-phosphoribosylamino)-pyrimidine + H2O + H+ => 5-Amino-6-(5-phosphoribosylamino)uracil + Ammonium  (cytoplasm)
   Genes: PALPR_RS06845 and PALPR_RS06845
   MetaNetX MNXR82287

8. 5-amino-6-(5-phosphoribosylamino)uracil reductase, EC 1.1.1.193
   5-Amino-6-(5-phosphoribosylamino)uracil + H+ + NADPH => 5-Amino-6-(5-phosphoribitylamino)uracil + NADP+  (cytoplasm)
   Genes: PALPR_RS06845
   MetaNetX MNXR745

9. pyrimidine phosphatase, EC 3.1.3.-
   5-Amino-6-(5-phosphoribitylamino)uracil + H2O => 4-(1-D-Ribitylamino)-5-aminouracil + phosphate  (cytoplasm)
   MetaNetX MNXR4352

10. GTP diphosphokinase, EC 2.7.6.5
   ATP + GTP => AMP + Guanosine 3-diphosphate 5-triphosphate + H+  (cytoplasm)
   Genes: PALPR_RS07380 or PALPR_RS09430
   MetaNetX MNXR69192

11. 5-Nucleotidase (dTMP), EC 3.1.3.35, 3.1.3.5, 3.1.3.89
   H2O + NMN => phosphate + N-Ribosylnicotinamide  (cytoplasm)
   Genes: PALPR_RS09205 or PALPR_RS09210
   MetaNetX MNXR15016

Genes: PALPR_RS06845, PALPR_RS04900, PALPR_RS13730, PALPR_RS07380, PALPR_RS09430, PALPR_RS09205, PALPR_RS09210, PALPR_RS04015, PALPR_RS07375